# Novobiocin biosynthesis - Limosilactobacillus allomucosae
KEGG pathway lalo00401
Organism: Limosilactobacillus allomucosae (Prokaryotes > Bacteria > Bacilli > Limosilactobacillus)
The steps and any description are KEGG's general ones. This genome's genes are matched to them by orthology.
Only part of this genome's gene assignments is listed here.
Class: Metabolism > Biosynthesis of other secondary metabolites

[Reactions]
L-Tyrosine <=> 3-(4-Hydroxyphenyl)pyruvate. L-Tyrosine + 2-Oxoglutarate <=> 3-(4-Hydroxyphenyl)pyruvate + L-Glutamate (R00734, EC 2.6.1.9). Catalysed by histidinol-phosphate aminotransferase: hisC (ABC765_03445).
